Vesicle trafficking > post-Golgi trafficking > vacuolar protein sorting > lytic vacuole sorting receptor (VSR)
Selaginella moellendorffii, MapMan bin assignment (PLAZA 5.0)

Identifier: 22.3.3.1
Parent bin: Vesicle trafficking > post-Golgi trafficking > vacuolar protein sorting

Genes assigned to this bin (2):
- SMO340G0049
- SMO119G0132
